A KEGG organism pathway
Organism: Microbacterium sufflavum (Prokaryotes > Bacteria > Actinomycetota > Microbacterium)
Derived from the reference map by orthology, which does not show that the pathway is active here.
Only part of this genome's gene assignments is listed here.

Reactions
- Succinate <=> Fumarate. Quinone + Succinate <=> Hydroquinone + Fumarate (R02164, EC 1.3.5.1). Catalysed by succinate dehydrogenase iron-sulfur subunit: KV394_16720; succinate dehydrogenase cytochrome b subunit: sdhC (KV394_16705); succinate dehydrogenase membrane anchor subunit: KV394_16710.
- Oxaloacetate => (S)-Malate. (S)-Malate + NAD+ <=> Oxaloacetate + NADH + H+ (R00342, EC 1.1.1.37). Catalysed by malate dehydrogenase: KV394_07790.
- Succinate => Succinyl-CoA. ATP + Succinate + CoA <=> ADP + Orthophosphate + Succinyl-CoA (R00405, EC 6.2.1.5). Catalysed by succinyl-CoA synthetase alpha subunit: sucD (KV394_09840); succinyl-CoA synthetase beta subunit: sucC (KV394_09835).
- Isocitrate => cis-Aconitate. Isocitrate <=> cis-Aconitate + H2O (R01900, EC 4.2.1.3). Catalysed by aconitate hydratase A / 2-methylisocitrate dehydratase: KV394_14330.
- cis-Aconitate => Citrate. Citrate <=> cis-Aconitate + H2O (R01325, EC 4.2.1.3). Catalysed by aconitate hydratase A / 2-methylisocitrate dehydratase: KV394_14330.
- Acetyl-CoA <=> Acetyl phosphate. Acetyl-CoA + Orthophosphate <=> CoA + Acetyl phosphate (R00230, EC 2.3.1.8). Catalysed by phosphate acetyltransferase: pta (KV394_00625).
- Acetate => Acetyl-CoA. ATP + Acetate + CoA <=> AMP + Diphosphate + Acetyl-CoA (R00235, EC 6.2.1.1). Catalysed by acetyl-CoA synthetase: acs (KV394_00515).

Name of this pathway: Carbon fixation pathways in prokaryotes - Microbacterium sufflavum
KEGG pathway msuf00720
Class: Metabolism > Energy metabolism

Carbon fixation is an important pathway for autotrophs living in various environments. Plants and cyanobacteria fix CO2 as organic compounds using solar energy mainly by the reductive pentose phosphate cycle (also called Calvin cycle, Calvin-Benson cycle, or Calvin-Benson-Bassham cycle). There are, at least, five additional carbon fixation pathways known to exist in autotrophic bacteria and archaea, which differ in reducing compounds, energy source, and oxygen sensitivity of enzymes. (i) The reductive citric acid cycle (Arnon-Buchanan cycle) is found in microaerophiles and anaerobes, such as green sulfur bacteria. In one complete turn of this cycle, four molecules of CO2 are fixed by the enzymes that are sensitive to oxygen, resulting in the production of one molecule of oxaloacetate, which is itself an intermediate of the cycle. (ii) The reductive acetyl-CoA pathway (Wood-Ljungdahl pathway) is found in strictly anaerobic bacteria and archaea (Proteobacteria, Planctomycetes, Spirochaetes, and Euryarchaeota), some of which are methane-forming. A bifunctional enzyme, carbon monoxide dehydrogenase/acetyl-CoA synthase, catalyzes the reactions from CO2 to CO and from CO2 to a methyl group, and then to generate acetyl-CoA. (iii) The 3-hydroxypropionate bicycle is found in some green non-sulphur bacteria of the family Chloroflexaceae. In one complete turn of this bicycle, three molecules of bicarbonate are converted into one molecule of pyruvate. In addition, this bicycle provides the secondary benefit of useful intermediates for biosynthesis: acetyl-CoA, glyoxylate, and succinyl-CoA. (iv) The hydroxypropionate-hydroxybutyrate cycle is found in aerobic Crenarchaeota, Acidianus, Metallosphaera, and Sulfolobales. Some of the intermediates and the carboxylation reactions are the same as in the 3-hydroxypropionate bicycle. One complete turn of this cycle generates two molecules of acetyl-CoA, one of which is reutilized in the the cycle and the other is removed for cell material biosynthesis. (v) The dicarboxylate-hydroxybutyrate cycle was named after its intermediates: succinate (a kind of dicarboxylate) and hydroxybutyrate. This cycle has been found only in Ignicoccus hospitals, a strictly anaerobic hyperthermophilic archaea. Recent genome study suggests that this cycle may exist in Desulfurococcales (to which Ignicoccus belongs) and Thermoproteales (a taxon close to the origin of archaea). The first half of the cycle, from acetyl-CoA to succinate-CoA, corresponds to the reductive citric acid cycle and the latter half of the cycle, from succinate-CoA to two molecules of acetyl-CoA, corresponds to the hydroxypropionate-hydroxybutyrate cycle.

Modules complete in this genome
- Phosphate acetyltransferase-acetate kinase pathway, acetyl-CoA => acetate (M00579)
